MapMan bin: Coenzyme metabolism > iron-sulfur cluster assembly machinery > cytosolic CIA system > transfer phase > assembly factor (MMS19)
Species: Erigeron canadensis
Database: MapMan bin assignment (PLAZA 5.0)
Identifier: 7.11.3.2.3
Parent bin: Coenzyme metabolism > iron-sulfur cluster assembly machinery > cytosolic CIA system > transfer phase

Genes assigned to this bin (1):
- ECA232G2699
